# Cell cycle organisation > mitosis and meiosis > meiotic recombination > meiotic crossover > class I interference-sensitive crossover pathway

Organism: Prasinoderma coloniale
Source: MapMan bin assignment (PLAZA 5.0)

Cell cycle organisation > mitosis and meiosis > meiotic recombination > meiotic crossover > class I interference-sensitive crossover pathway > MSH4-MSH5 Holliday junction stabilizing heterodimer (1):
PRCOL_00007247

Cell cycle organisation > mitosis and meiosis > meiotic recombination > meiotic crossover > class I interference-sensitive crossover pathway > pachytene checkpoint protein (PCH2/CRC1) (1):
PRCOL_00006353

Identifier: 13.3.5.5.1
Parent bin: Cell cycle organisation > mitosis and meiosis > meiotic recombination > meiotic crossover
Child terms with annotated genes: Cell cycle organisation > mitosis and meiosis > meiotic recombination > meiotic crossover > class I interference-sensitive crossover pathway > MSH4-MSH5 Holliday junction stabilizing heterodimer (1); Cell cycle organisation > mitosis and meiosis > meiotic recombination > meiotic crossover > class I interference-sensitive crossover pathway > pachytene checkpoint protein (PCH2/CRC1) (1)
